Organism: Amantichitinum ursilacus. Proteins placed by automatic annotation (unreviewed entries).

Member: molybdopterin synthase (EC 2.8.1.12). Genes: moaE (WG78_20760, A0A0N0GL17)
  2 [molybdopterin-synthase sulfur-carrier protein]-C-terminal-Gly-aminoethanethioate + cyclic pyranopterin phosphate + H2O = molybdopterin + 2 [molybdopterin-synthase sulfur-carrier protein]-C-terminal Gly-Gly + 2 H(+) [RHEA:26333]
Member: molybdopterin adenylyltransferase (EC 2.7.7.75). Genes: mog (WG78_10890, A0A0N0XIR8)
  molybdopterin + ATP + H(+) = adenylyl-molybdopterin + diphosphate [RHEA:31331]
Member: molybdopterin molybdotransferase (EC 2.10.1.1). Genes: moeA (WG78_20770, A0A0N0GKZ1)
  adenylyl-molybdopterin + molybdate = Mo-molybdopterin + AMP + H(+) [RHEA:35047]
Member: cyclic pyranopterin monophosphate synthase (EC 4.6.1.17); molybdenum cofactor guanylyltransferase (EC 2.7.7.77). Genes: moaC (WG78_20755, A0A0N0GKU1)
  (8S)-3',8-cyclo-7,8-dihydroguanosine 5'-triphosphate = cyclic pyranopterin phosphate + diphosphate [RHEA:49580]
  Mo-molybdopterin + GTP + H(+) = Mo-molybdopterin guanine dinucleotide + diphosphate [RHEA:34243]

Pathway: molybdopterin biosynthesis (cofactor biosynthesis) in Amantichitinum ursilacus.
